A KEGG organism pathway
Organism: Pyrococcus yayanosii (Prokaryotes > Archaea > Methanobacteriota > Pyrococcus)
Projected from a reference pathway through KEGG orthologs, so not all of it need apply to this organism.

Reaction sequence 1
Step 1: L-Serine + L-Homocysteine => L-Cystathionine. L-Serine + L-Homocysteine <=> L-Cystathionine + H2O (R01290, EC 4.2.1.22). Catalysed by cystathionine beta-synthase: PYCH_08690, PYCH_09090.
Step 2: L-Cystathionine => L-Cysteine. L-Cystathionine + H2O <=> L-Cysteine + Ammonia + 2-Oxobutanoate (R01001, EC 4.4.1.1). Catalysed by cystathionine gamma-lyase: PYCH_08680, PYCH_09080.

Reaction sequence 2 (genes listed for only part of it)
Step 1: L-Methionine => S-Adenosyl-L-methionine. Orthophosphate + Diphosphate + S-Adenosyl-L-methionine <=> ATP + L-Methionine + H2O (R00177, EC 2.5.1.6). Catalysed by S-adenosylmethionine synthetase: PYCH_00930.
Step 2: S-Adenosyl-L-methionine => S-Adenosyl-L-homocysteine. Reaction R04858. No gene is listed for this step.
Step 3: S-Adenosyl-L-homocysteine => L-Homocysteine. S-Adenosyl-L-homocysteine + H2O <=> Adenosine + L-Homocysteine (R00192, EC 3.13.2.1). Catalysed by adenosylhomocysteinase: PYCH_18470.
Step 4: L-Serine + L-Homocysteine => L-Cystathionine. Reaction R01290 (PYCH_08690, PYCH_09090), as in step 1 of reaction sequence 1.

Further reactions
Tetrahydrofolate <=> 5,10-Methylenetetrahydrofolate. 5,10-Methylenetetrahydrofolate + Glycine + H2O <=> Tetrahydrofolate + L-Serine (R00945, EC 2.1.2.1). Catalysed by glycine hydroxymethyltransferase: PYCH_02270.
Tetrahydrofolate <=> 5,10-Methylenetetrahydrofolate. [Protein]-S8-aminomethyldihydrolipoyllysine + Tetrahydrofolate <=> Dihydrolipoylprotein + 5,10-Methylenetetrahydrofolate + Ammonia (R04125, EC 2.1.2.10). Catalysed by glycine cleavage system T protein (aminomethyltransferase): PYCH_07720.
5,10-Methylenetetrahydrofolate <=> Tetrahydrofolate. 5,10-Methylenetetrahydrofolate + dUMP + NADPH + H+ <=> Tetrahydrofolate + dTMP + NADP+ (R06613, EC 2.1.1.148). Catalysed by thymidylate synthase (FAD): PYCH_07100.
5,10-Methenyltetrahydrofolate => Folinic acid. Folinic acid <=> 5,10-Methenyltetrahydrofolate + H2O (R02300, EC 2.1.2.10). Catalysed by glycine cleavage system T protein (aminomethyltransferase): PYCH_07720.

Other genes on the map
PYCH_18240: glycine dehydrogenase subunit 1 [K00282; EC 1.4.4.2]
PYCH_18260: glycine dehydrogenase subunit 2 [K00283; EC 1.4.4.2]
PYCH_11770: glycine cleavage system protein H [K02437]

The pathway described above: One carbon pool by folate - Pyrococcus yayanosii
KEGG pathway pya00670
Class: Metabolism > Metabolism of cofactors and vitamins

Modules complete in this genome
Cysteine biosynthesis, homocysteine + serine => cysteine (M00338)
